Tetrahydrofolate biosynthesis in Chromatium okenii

Class: Cofactor biosynthesis. Proteins placed by automatic annotation (unreviewed entries).

Sub-pathway: 2-amino-4-hydroxy-6-hydroxymethyl-7,8-dihydropteridine diphosphate from 7,8-dihydroneopterin triphosphate
Step 3 of 4: dihydroneopterin aldolase (EC 4.1.2.25); 7,8-dihydroneopterin epimerase (EC 5.1.99.8). Genes: folB (CXB77_02630, A0A2S7XUK2)
  7,8-dihydroneopterin = 6-hydroxymethyl-7,8-dihydropterin + glycolaldehyde [RHEA:10540]
  7,8-dihydroneopterin = 7,8-dihydromonapterin [RHEA:45328]

Sub-pathway: 7,8-dihydrofolate from 2-amino-4-hydroxy-6-hydroxymethyl-7,8-dihydropteridine diphosphate and 4-aminobenzoate
Step 2 of 2: tetrahydrofolate synthase (EC 6.3.2.17); dihydrofolate synthase (EC 6.3.2.12). Genes: CXB77_15600 (A0A2S7XQ48)
  (6S)-5,6,7,8-tetrahydrofolyl-(gamma-L-Glu)(n) + L-glutamate + ATP = (6S)-5,6,7,8-tetrahydrofolyl-(gamma-L-Glu)(n+1) + ADP + phosphate + H(+) [RHEA:10580]
  7,8-dihydropteroate + L-glutamate + ATP = 7,8-dihydrofolate + ADP + phosphate + H(+) [RHEA:23584]
  10-formyltetrahydrofolyl-(gamma-L-Glu)(n) + L-glutamate + ATP = 10-formyltetrahydrofolyl-(gamma-L-Glu)(n+1) + ADP + phosphate + H(+) [RHEA:51904]
  (6R)-5,10-methylenetetrahydrofolyl-(gamma-L-Glu)(n) + L-glutamate + ATP = (6R)-5,10-methylenetetrahydrofolyl-(gamma-L-Glu)(n+1) + ADP + phosphate + H(+) [RHEA:51912]

Not placed at a step:
Other members. Genes: CXB77_17455 (A0A2S7XMF2), CXB77_04040 (A0A2S7XUF2), folK (CXB77_04035, A0A2S7XUS6)
